Ergosterol biosynthesis in Colletotrichum shisoi

Class: Steroid metabolism. Proteins placed by automatic annotation (unreviewed entries).

Other members. Genes: Erg-1 (CSHISOI_08896, A0A5Q4BIY2)
